# Chromatin organisation > DNA methylation > RNA-independent DNA methylation > DNA chromomethylase (CMT)

Organism: Zostera marina
Source: MapMan bin assignment (PLAZA 5.0)

Genes assigned to this bin (1):
- Zosma03g15410

Identifier: 12.5.2.4
Parent bin: Chromatin organisation > DNA methylation > RNA-independent DNA methylation
